CMP-3-deoxy-D-manno-octulosonate biosynthesis in Acidaminococcus fermentans DSM 20731

Class: Nucleotide-sugar biosynthesis. Proteins placed by automatic annotation (unreviewed entries).

Sub-pathway: CMP-3-deoxy-D-manno-octulosonate from 3-deoxy-D-manno-octulosonate and CTP
Step 1 of 1: 3-deoxy-manno-octulosonate cytidylyltransferase (EC 2.7.7.38). Genes: kdsB (Acfer_1683, D2RLT7)
  3-deoxy-alpha-D-manno-oct-2-ulosonate + CTP = CMP-3-deoxy-beta-D-manno-octulosonate + diphosphate [RHEA:23448]
